Organism: Fragaria vesca
Source: MapMan bin assignment (PLAZA 5.0)

Genes assigned to this bin (6):
FvH4_6g15632, FvH4_3g02641, FvH4_6g15622, FvH4_2g20281, FvH4_3g21751, FvH4_3g21853

MapMan bin: Protein homeostasis > ubiquitin-proteasome system > ubiquitin-fold protein conjugation > ubiquitin conjugation (ubiquitylation) > ubiquitin-fold protein (UBQ)
Identifier: 19.2.2.1.1
Parent bin: Protein homeostasis > ubiquitin-proteasome system > ubiquitin-fold protein conjugation > ubiquitin conjugation (ubiquitylation)
